Organism: Chryseobacterium koreense CCUG 49689. Proteins placed by automatic annotation (unreviewed entries).

Sub-pathway: D-glyceraldehyde 3-phosphate and glycerone phosphate from D-glucose
Step 2 of 4: glucose-6-phosphate isomerase (EC 5.3.1.9). Genes: pgi (ACM44_02910, A0A0J7J1R6)
  alpha-D-glucose 6-phosphate = beta-D-fructose 6-phosphate [RHEA:11816]
Step 3 of 4: 6-phosphofructokinase (EC 2.7.1.11). Genes: pfkA (ACM44_01600, A0A0J7J350)
  beta-D-fructose 6-phosphate + ATP = beta-D-fructose 1,6-bisphosphate + ADP + H(+) [RHEA:16109]
Step 4 of 4: fructose-bisphosphate aldolase (EC 4.1.2.13). Genes: ACM44_03545 (A0A0J7J260)
  beta-D-fructose 1,6-bisphosphate = D-glyceraldehyde 3-phosphate + dihydroxyacetone phosphate [RHEA:14729]

Sub-pathway: D-glyceraldehyde 3-phosphate from glycerone phosphate
Step 1 of 1: triose-phosphate isomerase (EC 5.3.1.1). Genes: tpiA (ACM44_02680, A0A0J7LTU9)
  D-glyceraldehyde 3-phosphate = dihydroxyacetone phosphate [RHEA:18585]

Sub-pathway: pyruvate from D-glyceraldehyde 3-phosphate
Step 2 of 5: phosphoglycerate kinase (EC 2.7.2.3). Genes: pgk (ACM44_07230, A0A0J7LQU2)
  (2R)-3-phosphoglycerate + ATP = (2R)-3-phospho-glyceroyl phosphate + ADP [RHEA:14801]
Step 3 of 5: phosphoglycerate mutase (2,3-diphosphoglycerate-dependent) (EC 5.4.2.11); phosphoglycerate mutase (2,3-diphosphoglycerate-independent) (EC 5.4.2.12). Genes: gpmI (ACM44_06590, A0A0J7LR48)
  (2R)-2-phosphoglycerate = (2R)-3-phosphoglycerate [RHEA:15901]
Step 4 of 5: phosphopyruvate hydratase (EC 4.2.1.11). Genes: eno (ACM44_04180, A0A0J7J2D5)
  (2R)-2-phosphoglycerate = phosphoenolpyruvate + H2O [RHEA:10164]
Step 5 of 5: pyruvate kinase (EC 2.7.1.40). Genes: ACM44_02355 (A0A0J7J2P2)
  pyruvate + ATP = phosphoenolpyruvate + ADP + H(+) [RHEA:18157]

Pathway: glycolysis (carbohydrate degradation) in Chryseobacterium koreense CCUG 49689.
